Organism: Komagataeibacter saccharivorans. Proteins placed by automatic annotation (unreviewed entries).

Sub-pathway: UDP-N-acetyl-alpha-D-glucosamine from N-acetyl-alpha-D-glucosamine 1-phosphate
Step 1 of 1: UDP-N-acetylglucosamine diphosphorylase (EC 2.7.7.23); glucosamine-1-phosphate N-acetyltransferase (EC 2.3.1.157). Genes: glmU (CD178_00189, A0A347W826)
  N-acetyl-alpha-D-glucosamine 1-phosphate + UTP + H(+) = UDP-N-acetyl-alpha-D-glucosamine + diphosphate [RHEA:13509]
  alpha-D-glucosamine 1-phosphate + acetyl-CoA = N-acetyl-alpha-D-glucosamine 1-phosphate + CoA + H(+) [RHEA:13725]

Pathway: UDP-N-acetyl-alpha-D-glucosamine biosynthesis (nucleotide-sugar biosynthesis) in Komagataeibacter saccharivorans.
